Pathway: Flagellar assembly - Glutamicibacter mysorens
KEGG pathway gmy02040
Organism: Glutamicibacter mysorens (Prokaryotes > Bacteria > Actinomycetota > Glutamicibacter)
The steps and any description are KEGG's general ones. This genome's genes are matched to them by orthology.
Class: Cellular Processes > Cell motility

Genes
XH9_12855: amino acid ABC transporter substrate-binding protein [K02424]
XH9_15295: RNA polymerase sigma factor [K03086]
